Protoporphyrin-IX biosynthesis in Corynebacterium pseudopelargi

Class: Porphyrin-containing compound metabolism. Proteins placed by automatic annotation (unreviewed entries).

Sub-pathway: 5-aminolevulinate from L-glutamyl-tRNA(Glu)
Step 1 of 2: glutamyl-tRNA reductase (EC 1.2.1.70). Genes: hemA (CPPEL_10095, A0A3G6IZK9)
  (S)-4-amino-5-oxopentanoate + tRNA(Glu) + NADP(+) = L-glutamyl-tRNA(Glu) + NADPH + H(+) [RHEA:12344]
Step 2 of 2: glutamate-1-semialdehyde 2,1-aminomutase (EC 5.4.3.8). Genes: hemL (CPPEL_10050, A0A3G6IWE7)
  (S)-4-amino-5-oxopentanoate = 5-aminolevulinate [RHEA:14265]

Sub-pathway: coproporphyrinogen-III from 5-aminolevulinate
Step 1 of 4: porphobilinogen synthase (EC 4.2.1.24). Genes: hemB (CPPEL_10080, A0A3G6IWF6)
  2 5-aminolevulinate = porphobilinogen + 2 H2O + H(+) [RHEA:24064]
Step 4 of 4: uroporphyrinogen decarboxylase (EC 4.1.1.37). Genes: hemE (CPPEL_10060, A0A3G6IWG0)
  uroporphyrinogen III + 4 H(+) = coproporphyrinogen III + 4 CO2 [RHEA:19865]
